One subsystem of EMBL GEMs Phaseolibacter flectens ATCC 12775, a genome-scale metabolic model of Phaseolibacter flectens ATCC 12775: 23 reactions and 21 genes.
The model file names no subsystems; reactions are grouped by the subsystem or pathway that their identifiers have in BiGG, VMH, KEGG or MetaCyc, so a group may be only a fragment of its pathway.

- L-Aspartate + GTP + IMP -> N6-(1,2-Dicarboxyethyl)-AMP + GDP + 2 H+ + Phosphate in the cytosol. Adenylosuccinate synthase (EC 6.3.4.4), encoded by WP_028684735.1.
- N6-(1,2-Dicarboxyethyl)-AMP <-> AMP + Fumarate in the cytosol. Adenylsuccinate lyase (EC 4.3.2.2), encoded by WP_028685962.1.
- (S)-2-[5-Amino-1-(5-phospho-D-ribosyl)imidazole-4-carboxamido]succinate <-> 5-Amino-1-(5-Phospho-D-ribosyl)imidazole-4-carboxamide + Fumarate in the cytosol. Adenylosuccinate lyase (EC 4.3.2.2), encoded by WP_028685962.1.
- 10-Formyltetrahydrofolate + 5-Amino-1-(5-Phospho-D-ribosyl)imidazole-4-carboxamide <-> 5-Formamido-1-(5-phospho-D-ribosyl)imidazole-4-carboxamide + 5,6,7,8-Tetrahydrofolate in the cytosol. Phosphoribosylaminoimidazolecarboxamide formyltransferase (EC 2.1.2.3), encoded by WP_028685626.1.
- H2O + IMP <-> 5-Formamido-1-(5-phospho-D-ribosyl)imidazole-4-carboxamide in the cytosol. IMP cyclohydrolase (EC 3.5.4.10), encoded by WP_028685626.1.
- 10-Formyltetrahydrofolate + N1-(5-Phospho-D-ribosyl)glycinamide <-> N2-Formyl-N1-(5-phospho-D-ribosyl)glycinamide + H+ + 5,6,7,8-Tetrahydrofolate in the cytosol. Phosphoribosylglycinamide formyltransferase (EC 2.1.2.2), encoded by WP_051434195.1.
- ATP + N2-Formyl-N1-(5-phospho-D-ribosyl)glycinamide + L-Glutamine + H2O -> ADP + 2-(Formamido)-N1-(5-phospho-D-ribosyl)acetamidine + L-Glutamate + H+ + Phosphate in the cytosol. Phosphoribosylformylglycinamidine synthase (EC 6.3.5.3), encoded by WP_028686184.1.
- ATP + 2-(Formamido)-N1-(5-phospho-D-ribosyl)acetamidine -> ADP + 5-amino-1-(5-phospho-D-ribosyl)imidazole + 2 H+ + Phosphate in the cytosol. Phosphoribosylaminoimidazole synthase (EC 6.3.3.1), encoded by WP_028686143.1.
- 5-amino-1-(5-phospho-D-ribosyl)imidazole + ATP + Bicarbonate -> 5-phosphoribosyl-5-carboxyaminoimidazole + ADP + H+ + Phosphate in the cytosol. Phosphoribosylaminoimidazole carboxylase (EC 6.3.4.18), encoded by WP_028684426.1.
- 5-amino-1-(5-phospho-D-ribosyl)imidazole-4-carboxylate <-> 5-phosphoribosyl-5-carboxyaminoimidazole in the cytosol. Phosphoribosylaminoimidazole carboxylase (mutase rxn) (EC 5.4.99.18), encoded by WP_028684425.1.
- L-Aspartate + Carbamoyl phosphate -> N-Carbamoyl-L-aspartate + H+ + Phosphate in the cytosol. Aspartate carbamoyltransferase (EC 2.1.3.2), encoded by WP_028685214.1 or (WP_028685213.1 and WP_028685214.1).
- (S)-Dihydroorotate + H2O <-> N-Carbamoyl-L-aspartate + H+ in the cytosol. Dihydroorotase (EC 3.5.2.3), encoded by WP_028686018.1.
- ATP + L-Glutamine + H2O + UTP -> ADP + CTP + L-Glutamate + 2 H+ + Phosphate in the cytosol. CTP synthase (glutamine) (EC 6.3.4.2), encoded by WP_028684548.1.
- (S)-Dihydroorotate + Ubiquinone-8 -> Orotate + Ubiquinol-8 in the cytosol. Dihydoorotic acid dehydrogenase (quinone8), encoded by WP_028684278.1.
- Orotidine 5'-phosphate + Diphosphate <-> Orotate + 5-Phospho-alpha-D-ribose 1-diphosphate in the cytosol. Orotate phosphoribosyltransferase (EC 2.4.2.10), encoded by WP_028684927.1.
- L-Glutamine + H2O + 5-Phospho-alpha-D-ribose 1-diphosphate -> L-Glutamate + Diphosphate + 5-Phospho-beta-D-ribosylamine in the cytosol. Glutamine phosphoribosyldiphosphate amidotransferase (EC 2.4.2.14), encoded by WP_028686066.1.
- ATP + Glycine + 5-Phospho-beta-D-ribosylamine <-> ADP + N1-(5-Phospho-D-ribosyl)glycinamide + H+ + Phosphate in the cytosol. Phosphoribosylglycinamide synthase (EC 6.3.4.13), encoded by WP_028685625.1.
- ATP + Formate + N1-(5-Phospho-D-ribosyl)glycinamide -> ADP + N2-Formyl-N1-(5-phospho-D-ribosyl)glycinamide + H+ + Phosphate in the cytosol. GAR transformylase-T (EC 2.1.2.-), encoded by WP_028685716.1.
- (S)-Dihydroorotate + Menaquinone 8 -> Menaquinol 8 + Orotate in the cytosol. Dihydroorotic acid (menaquinone-8), encoded by WP_028684278.1.
- H2O + IMP + NAD+ -> H+ + NADH + Xanthosine 5'-phosphate in the cytosol. IMP dehydrogenase (EC 1.1.1.205), encoded by WP_028686157.1.
- ATP + L-Glutamine + H2O + Xanthosine 5'-phosphate -> AMP + L-Glutamate + GMP + 2 H+ + Diphosphate in the cytosol. GMP synthase (EC 6.3.5.2), encoded by WP_028686156.1.
- H+ + Orotidine 5'-phosphate -> CO2 + UMP in the cytosol. Orotidine-5'-phosphate decarboxylase (EC 4.1.1.23), encoded by WP_028685787.1.
- 5-amino-1-(5-phospho-D-ribosyl)imidazole-4-carboxylate + L-Aspartate + ATP -> (S)-2-[5-Amino-1-(5-phospho-D-ribosyl)imidazole-4-carboxamido]succinate + ADP + H+ + Phosphate in the cytosol. Phosphoribosylaminoimidazolesuccinocarboxamide synthase (EC 6.3.2.6), encoded by WP_028686134.1.

Genes: WP_028685962.1, WP_028684735.1, WP_028685626.1, WP_028684426.1, WP_028684425.1, WP_028685214.1, WP_028685213.1, WP_028684548.1, WP_028684278.1, WP_028686018.1, WP_051434195.1, WP_028685716.1, WP_028686066.1, WP_028686156.1, WP_028686157.1, WP_028685787.1, WP_028684927.1, WP_028685625.1, WP_028686143.1, WP_028686134.1, WP_028686184.1

Subsystem: Purine and Pyrimidine Biosynthesis